Pentose and glucuronate interconversion in Rubritalea squalenifaciens DSM 18772

Class: Carbohydrate metabolism. Proteins placed by automatic annotation (unreviewed entries).

Member: glucuronate isomerase (EC 5.3.1.12). Genes: uxaC (SAMN02745181_0149, A0A1M6B8W9)
  aldehydo-D-galacturonate = keto-D-tagaturonate [RHEA:27702]
  D-glucuronate = D-fructuronate [RHEA:13049]
